Organism: Micromonas commoda
Source: MapMan bin assignment (PLAZA 5.0)

Genes assigned to this bin (2):
- MCO09G483
- MCO11G406

MapMan bin: RNA biosynthesis > DNA-dependent RNA polymerase (Pol) complexes > Pol I-V shared regulatory components > subunit 7
Identifier: 15.1.6.5
Parent bin: RNA biosynthesis > DNA-dependent RNA polymerase (Pol) complexes > Pol I-V shared regulatory components
